Fatty acid biosynthesis - Aurantimicrobium minutum
KEGG pathway amin00061
Organism: Aurantimicrobium minutum (Prokaryotes > Bacteria > Actinomycetota > Aurantimicrobium)
The steps and any description are KEGG's general ones. This genome's genes are matched to them by orthology.
Only part of this genome's gene assignments is listed here.
Class: Metabolism > Lipid metabolism

## Fatty acid biosynthesis, initiation (module M00082, partly present)
1) Acetyl-CoA <=> Malonyl-CoA. ATP + Acetyl-CoA + HCO3- <=> ADP + Orthophosphate + Malonyl-CoA (R00742, EC 6.4.1.2). Catalysed by acetyl-CoA/propionyl-CoA/long-chain acyl-CoA carboxylase, biotin carboxylase, biotin carboxyl carrier protein: AUMI_11100.
2) Malonyl-CoA => Malonyl-[acyl-carrier protein]. Malonyl-CoA + Acyl-carrier protein <=> CoA + Malonyl-[acyl-carrier protein] (R01626, EC 2.3.1.39). Catalysed by [acyl-carrier-protein] S-malonyltransferase: AUMI_14530.
3) From the substrate of step 1: Acetyl-CoA => Acetyl-[acyl-carrier protein]. Reaction R01624.
4) Acetyl-[acyl-carrier protein] + Malonyl-[acyl-carrier protein] => Acetoacetyl-[acp]. Acetyl-[acyl-carrier protein] + Malonyl-[acyl-carrier protein] <=> Acetoacetyl-[acp] + CO2 + Acyl-carrier protein (R04355, EC 2.3.1.179). Catalysed by 3-oxoacyl-[acyl-carrier-protein] synthase II: AUMI_14500.
- Alternative to steps 3-4: Acetyl-CoA + Malonyl-[acyl-carrier protein] => Acetoacetyl-[acp]. Acetyl-CoA + Malonyl-[acyl-carrier protein] <=> Acetoacetyl-[acp] + CoA + CO2 (R10707, EC 2.3.1.180). Catalysed by 3-oxoacyl-[acyl-carrier-protein] synthase III: AUMI_14520.

## Further reactions
- Acetoacetyl-[acp] <=> (3R)-3-Hydroxybutanoyl-[acyl-carrier protein]. (3R)-3-Hydroxybutanoyl-[acyl-carrier protein] + NADP+ <=> Acetoacetyl-[acp] + NADPH + H+ (R04533, EC 1.1.1.100). Catalysed by 3-oxoacyl-[acyl-carrier protein] reductase: AUMI_113500, AUMI_16110, AUMI_16750.
- Butyryl-[acp] + Malonyl-[acyl-carrier protein] => 3-Oxohexanoyl-[acp]. Butyryl-[acp] + Malonyl-[acyl-carrier protein] <=> 3-Oxohexanoyl-[acp] + CO2 + Acyl-carrier protein (R04952, EC 2.3.1.179). Catalysed by 3-oxoacyl-[acyl-carrier-protein] synthase II: AUMI_14500.
- 3-Oxohexanoyl-[acp] <=> (3R)-3-Hydroxyhexanoyl-[acyl-carrier protein]. (3R)-3-Hydroxyhexanoyl-[acyl-carrier protein] + NADP+ <=> 3-Oxohexanoyl-[acp] + NADPH + H+ (R04953, EC 1.1.1.100). Catalysed by 3-oxoacyl-[acyl-carrier protein] reductase: AUMI_113500, AUMI_16110, AUMI_16750.
- Hexanoyl-[acp] + Malonyl-[acyl-carrier protein] => 3-Oxooctanoyl-[acp]. Hexanoyl-[acp] + Malonyl-[acyl-carrier protein] <=> 3-Oxooctanoyl-[acp] + CO2 + Acyl-carrier protein (R04957, EC 2.3.1.179). Catalysed by 3-oxoacyl-[acyl-carrier-protein] synthase II: AUMI_14500.
- 3-Oxooctanoyl-[acp] <=> (3R)-3-Hydroxyoctanoyl-[acyl-carrier protein]. (3R)-3-Hydroxyoctanoyl-[acyl-carrier protein] + NADP+ <=> 3-Oxooctanoyl-[acp] + NADPH + H+ (R04536, EC 1.1.1.100). Catalysed by 3-oxoacyl-[acyl-carrier protein] reductase: AUMI_113500, AUMI_16110, AUMI_16750.
- Octanoyl-[acp] + Malonyl-[acyl-carrier protein] => 3-Oxodecanoyl-[acp]. Octanoyl-[acp] + Malonyl-[acyl-carrier protein] <=> 3-Oxodecanoyl-[acp] + CO2 + Acyl-carrier protein (R04960, EC 2.3.1.179). Catalysed by 3-oxoacyl-[acyl-carrier-protein] synthase II: AUMI_14500.
- 3-Oxodecanoyl-[acp] <=> (3R)-3-Hydroxydecanoyl-[acyl-carrier protein]. (3R)-3-Hydroxydecanoyl-[acyl-carrier protein] + NADP+ <=> 3-Oxodecanoyl-[acp] + NADPH (R04534, EC 1.1.1.100). Catalysed by 3-oxoacyl-[acyl-carrier protein] reductase: AUMI_113500, AUMI_16110, AUMI_16750.
- Decanoyl-[acp] + Malonyl-[acyl-carrier protein] => 3-Oxododecanoyl-[acp]. Decanoyl-[acp] + Malonyl-[acyl-carrier protein] <=> 3-Oxododecanoyl-[acp] + CO2 + Acyl-carrier protein (R04963, EC 2.3.1.179). Catalysed by 3-oxoacyl-[acyl-carrier-protein] synthase II: AUMI_14500.
- 3-Oxododecanoyl-[acp] <=> (3R)-3-Hydroxydodecanoyl-[acyl-carrier protein]. (3R)-3-Hydroxydodecanoyl-[acyl-carrier protein] + NADP+ <=> 3-Oxododecanoyl-[acp] + NADPH + H+ (R04964, EC 1.1.1.100). Catalysed by 3-oxoacyl-[acyl-carrier protein] reductase: AUMI_113500, AUMI_16110, AUMI_16750.
- Dodecanoyl-[acyl-carrier protein] + Malonyl-[acyl-carrier protein] => 3-Oxotetradecanoyl-[acp]. Dodecanoyl-[acyl-carrier protein] + Malonyl-[acyl-carrier protein] <=> 3-Oxotetradecanoyl-[acp] + CO2 + Acyl-carrier protein (R04726, EC 2.3.1.179). Catalysed by 3-oxoacyl-[acyl-carrier-protein] synthase II: AUMI_14500.
- 3-Oxotetradecanoyl-[acp] <=> (3R)-3-Hydroxytetradecanoyl-[acyl-carrier protein]. (3R)-3-Hydroxytetradecanoyl-[acyl-carrier protein] + NADP+ <=> 3-Oxotetradecanoyl-[acp] + NADPH + H+ (R04566, EC 1.1.1.100). Catalysed by 3-oxoacyl-[acyl-carrier protein] reductase: AUMI_113500, AUMI_16110, AUMI_16750.
- Tetradecanoyl-[acp] + Malonyl-[acyl-carrier protein] => 3-Oxohexadecanoyl-[acp]. Tetradecanoyl-[acp] + Malonyl-[acyl-carrier protein] <=> 3-Oxohexadecanoyl-[acp] + CO2 + Acyl-carrier protein (R04968, EC 2.3.1.179). Catalysed by 3-oxoacyl-[acyl-carrier-protein] synthase II: AUMI_14500.
- 3-Oxohexadecanoyl-[acp] <=> (3R)-3-Hydroxypalmitoyl-[acyl-carrier protein]. (3R)-3-Hydroxypalmitoyl-[acyl-carrier protein] + NADP+ <=> 3-Oxohexadecanoyl-[acp] + NADPH + H+ (R04543, EC 1.1.1.100). Catalysed by 3-oxoacyl-[acyl-carrier protein] reductase: AUMI_113500, AUMI_16110, AUMI_16750.
- Hexadecanoic acid => Palmitoyl-CoA. ATP + Hexadecanoic acid + CoA <=> AMP + Palmitoyl-CoA + Diphosphate (R01280, EC 6.2.1.3). Catalysed by long-chain-fatty-acid---CoA ligase: AUMI_16630.
- Acyl-[acyl-carrier protein] + Malonyl-[acyl-carrier protein] => 3-Oxoacyl-[acyl-carrier protein]. Acyl-[acyl-carrier protein] + Malonyl-[acyl-carrier protein] <=> 3-Oxoacyl-[acyl-carrier protein] + CO2 + Acyl-carrier protein (R02768, EC 2.3.1.179). Catalysed by 3-oxoacyl-[acyl-carrier-protein] synthase II: AUMI_14500.
- 3-Oxoacyl-[acyl-carrier protein] <=> (3R)-3-Hydroxyacyl-[acyl-carrier protein]. (3R)-3-Hydroxyacyl-[acyl-carrier protein] + NADP+ <=> 3-Oxoacyl-[acyl-carrier protein] + NADPH + H+ (R02767, EC 1.1.1.100). Catalysed by 3-oxoacyl-[acyl-carrier protein] reductase: AUMI_113500, AUMI_16110, AUMI_16750.
- Hexadecanoyl-[acp] + Malonyl-[acyl-carrier protein] => 3-Oxostearoyl-[acp]. Hexadecanoyl-[acp] + Malonyl-[acyl-carrier protein] <=> 3-Oxostearoyl-[acp] + Acyl-carrier protein + CO2 (R07762, EC 2.3.1.179). Catalysed by 3-oxoacyl-[acyl-carrier-protein] synthase II: AUMI_14500.
- 3-Oxostearoyl-[acp] <=> (3R)-3-Hydroxyoctadecanoyl-[acyl-carrier protein]. 3-Oxostearoyl-[acp] + NADPH + H+ <=> (3R)-3-Hydroxyoctadecanoyl-[acyl-carrier protein] + NADP+ (R07763, EC 1.1.1.100). Catalysed by 3-oxoacyl-[acyl-carrier protein] reductase: AUMI_113500, AUMI_16110, AUMI_16750.
- Long-chain fatty acid => Long-chain acyl-CoA. ATP + Long-chain fatty acid + CoA <=> AMP + Diphosphate + Long-chain acyl-CoA (R00390, EC 6.2.1.3). Catalysed by long-chain-fatty-acid---CoA ligase: AUMI_16630.

## Modules complete in this genome
- beta-Oxidation, acyl-CoA synthesis (M00086)
